Integrated stress response (ISR) signaling pathway - Singulisphaera photorubra
KEGG pathway sing04156
Organism: Singulisphaera photorubra (Prokaryotes > Bacteria > Planctomycetota > Singulisphaera)
Projected from a reference pathway through KEGG orthologs, so not all of it need apply to this organism.
Only part of this genome's gene assignments is listed here.
Class: Cellular Processes > Cell growth and death

Genes:
- dnaK (V5E97_35720): molecular chaperone DnaK [K04043]
- groL (V5E97_00285): chaperonin GroEL [K04077; EC 5.6.1.7]
- groL (V5E97_30295): chaperonin GroEL [K04077; EC 5.6.1.7]
- groL (V5E97_30305): chaperonin GroEL [K04077; EC 5.6.1.7]
